Organism: Comamonas flocculans. Proteins placed by automatic annotation (unreviewed entries).

Other members. Genes: FOZ74_05255 (A0A5B8RTQ0)

Pathway: lipooligosaccharide biosynthesis (bacterial outer membrane biogenesis) in Comamonas flocculans.
